Isopentenyl diphosphate biosynthesis via DXP pathway in Ramlibacter humi

Class: Isoprenoid biosynthesis. Proteins placed by automatic annotation (unreviewed entries).

Sub-pathway: isopentenyl diphosphate from 1-deoxy-D-xylulose 5-phosphate
Step 1 of 6: 1-deoxy-D-xylulose-5-phosphate reductoisomerase (EC 1.1.1.267). Genes: dxr (EZ216_02275, A0A4Z0C8R8)
  2-C-methyl-D-erythritol 4-phosphate + NADP(+) = 1-deoxy-D-xylulose 5-phosphate + NADPH + H(+) [RHEA:13717]
Step 2 of 6: 2-C-methyl-D-erythritol 4-phosphate cytidylyltransferase (EC 2.7.7.60). Genes: ispD (EZ216_02120, A0A4Z0CAE8)
  2-C-methyl-D-erythritol 4-phosphate + CTP + H(+) = 4-CDP-2-C-methyl-D-erythritol + diphosphate [RHEA:13429]
Step 3 of 6: 4-(cytidine 5'-diphospho)-2-C-methyl-D-erythritol kinase (EC 2.7.1.148). Genes: ispE (EZ216_08650, A0A4Z0C0F9)
  4-CDP-2-C-methyl-D-erythritol + ATP = 4-CDP-2-C-methyl-D-erythritol 2-phosphate + ADP + H(+) [RHEA:18437]
Step 4 of 6: 2-C-methyl-D-erythritol 2,4-cyclodiphosphate synthase (EC 4.6.1.12). Genes: ispF (EZ216_02125, A0A4Z0CCM3)
  4-CDP-2-C-methyl-D-erythritol 2-phosphate = 2-C-methyl-D-erythritol 2,4-cyclic diphosphate + CMP [RHEA:23864]
Step 5 of 6: (E)-4-hydroxy-3-methylbut-2-enyl-diphosphate synthase (flavodoxin) (EC 1.17.7.3). Genes: ispG (EZ216_04745, A0A4Z0CDY3)
  (2E)-4-hydroxy-3-methylbut-2-enyl diphosphate + oxidized [flavodoxin] + H2O + 2 H(+) = 2-C-methyl-D-erythritol 2,4-cyclic diphosphate + reduced [flavodoxin] [RHEA:43604]
Step 6 of 6: 4-hydroxy-3-methylbut-2-enyl diphosphate reductase (EC 1.17.7.4). Genes: ispH (EZ216_10070, A0A4Z0C150)
  dimethylallyl diphosphate + 2 oxidized [2Fe-2S]-[ferredoxin] + H2O = (2E)-4-hydroxy-3-methylbut-2-enyl diphosphate + 2 reduced [2Fe-2S]-[ferredoxin] + 2 H(+) [RHEA:24825]
  isopentenyl diphosphate + 2 oxidized [2Fe-2S]-[ferredoxin] + H2O = (2E)-4-hydroxy-3-methylbut-2-enyl diphosphate + 2 reduced [2Fe-2S]-[ferredoxin] + 2 H(+) [RHEA:24488]
